Pyridoxine 5'-phosphate biosynthesis in Solilutibacter silvestris

Class: Cofactor biosynthesis. Proteins placed by automatic annotation (unreviewed entries).

Sub-pathway: pyridoxine 5'-phosphate from D-erythrose 4-phosphate
Step 3 of 5: phosphoserine transaminase (EC 2.6.1.52). Genes: serC (Lysil_2018, A0A2K1PYG9)
  O-phospho-L-serine + 2-oxoglutarate = 3-phosphooxypyruvate + L-glutamate [RHEA:14329]
  4-(phosphooxy)-L-threonine + 2-oxoglutarate = (R)-3-hydroxy-2-oxo-4-phosphooxybutanoate + L-glutamate [RHEA:16573]
Step 4 of 5: 4-hydroxythreonine-4-phosphate dehydrogenase (EC 1.1.1.262). Genes: pdxA (Lysil_1683, A0A2K1PXU5)
  4-(phosphooxy)-L-threonine + NAD(+) = 3-amino-2-oxopropyl phosphate + CO2 + NADH [RHEA:32275]
Step 5 of 5: pyridoxine 5'-phosphate synthase (EC 2.6.99.2). Genes: pdxJ (Lysil_0397, A0A2K1Q145)
  3-amino-2-oxopropyl phosphate + 1-deoxy-D-xylulose 5-phosphate = pyridoxine 5'-phosphate + phosphate + 2 H2O + H(+) [RHEA:15265]
